A KEGG organism pathway
Organism: Leclercia pneumoniae (Prokaryotes > Bacteria > Enterobacteria > Leclercia)
The steps and any description are KEGG's general ones. This genome's genes are matched to them by orthology.
Only part of this genome's gene assignments is listed here.

## Reaction sequence 1 (genes listed for only part of it)
1) Pyruvate => (S)-2-Acetolactate. (S)-2-Acetolactate + CO2 <=> 2 Pyruvate (R00226, EC 2.2.1.6). Catalysed by acetolactate synthase I/II/III large subunit: KQ929_00060, KQ929_03320, ilvI (KQ929_17245), ilvB (KQ929_20375); acetolactate synthase I/III small subunit: ilvN (KQ929_17240), ilvN (KQ929_20370); acetolactate synthase II small subunit: ilvM (KQ929_00065).
2) (S)-2-Acetolactate <=> 3-Hydroxy-3-methyl-2-oxobutanoic acid (R05071, EC 1.1.1.86). Catalysed by ketol-acid reductoisomerase: ilvC (KQ929_00090).
3) 3-Hydroxy-3-methyl-2-oxobutanoic acid <=> (R)-2,3-Dihydroxy-3-methylbutanoate. (R)-2,3-Dihydroxy-3-methylbutanoate + NADP+ <=> 3-Hydroxy-3-methyl-2-oxobutanoic acid + NADPH + H+ (R04440, EC 1.1.1.86). Catalysed by ketol-acid reductoisomerase: ilvC.
* Alternative to steps 2-3: (S)-2-Acetolactate => (R)-2,3-Dihydroxy-3-methylbutanoate. (R)-2,3-Dihydroxy-3-methylbutanoate + NADP+ <=> (S)-2-Acetolactate + NADPH + H+ (R04439, EC 1.1.1.86). Catalysed by ketol-acid reductoisomerase: ilvC.
4) (R)-2,3-Dihydroxy-3-methylbutanoate => 3-Methyl-2-oxobutanoic acid. (R)-2,3-Dihydroxy-3-methylbutanoate <=> 3-Methyl-2-oxobutanoic acid + H2O (R04441, EC 4.2.1.9). Catalysed by dihydroxy-acid dehydratase: ilvD (KQ929_00075).
5) 3-Methyl-2-oxobutanoic acid => L-Valine. Reaction R01214.
6) New starting compound: 2-Oxobutanoate => (S)-2-Aceto-2-hydroxybutanoate. Pyruvate + 2-Oxobutanoate <=> (S)-2-Aceto-2-hydroxybutanoate + CO2 (R08648, EC 2.2.1.6). Catalysed by acetolactate synthase I/II/III large subunit: KQ929_00060, KQ929_03320, ilvI, ilvB; acetolactate synthase I/III small subunit: ilvN; acetolactate synthase II small subunit: ilvM.
7) (S)-2-Aceto-2-hydroxybutanoate <=> (R)-3-Hydroxy-3-methyl-2-oxopentanoate (R05069, EC 1.1.1.86). Catalysed by ketol-acid reductoisomerase: ilvC.
8) (R)-3-Hydroxy-3-methyl-2-oxopentanoate <=> (R)-2,3-Dihydroxy-3-methylpentanoate. (R)-2,3-Dihydroxy-3-methylpentanoate + NADP+ <=> (R)-3-Hydroxy-3-methyl-2-oxopentanoate + NADPH + H+ (R05068, EC 1.1.1.86). Catalysed by ketol-acid reductoisomerase: ilvC.
9) (R)-2,3-Dihydroxy-3-methylpentanoate => (S)-3-Methyl-2-oxopentanoic acid. (R)-2,3-Dihydroxy-3-methylpentanoate <=> (S)-3-Methyl-2-oxopentanoic acid + H2O (R05070, EC 4.2.1.9). Catalysed by dihydroxy-acid dehydratase: ilvD.
10) (S)-3-Methyl-2-oxopentanoic acid => L-Isoleucine. Reaction R02199.

## Reaction sequence 2
1) 3-Methyl-2-oxobutanoic acid + Acetyl-CoA => alpha-Isopropylmalate. alpha-Isopropylmalate + CoA <=> Acetyl-CoA + 3-Methyl-2-oxobutanoic acid + H2O (R01213, EC 2.3.3.13). Catalysed by 2-isopropylmalate synthase: leuA (KQ929_17260).
2) alpha-Isopropylmalate <=> (2R,3S)-3-Isopropylmalate. alpha-Isopropylmalate <=> 2-Isopropylmaleate + H2O (R03968, EC 4.2.1.33). Catalysed by 3-isopropylmalate/(R)-2-methylmalate dehydratase large subunit: leuC (KQ929_17270); 3-isopropylmalate/(R)-2-methylmalate dehydratase small subunit: leuD (KQ929_17275). Then: (2R,3S)-3-Isopropylmalate <=> 2-Isopropylmaleate + H2O (R04001, EC 4.2.1.33). Catalysed by 3-isopropylmalate/(R)-2-methylmalate dehydratase large subunit: leuC; 3-isopropylmalate/(R)-2-methylmalate dehydratase small subunit: leuD.
3) (2R,3S)-3-Isopropylmalate => 4-Methyl-2-oxopentanoate. (2R,3S)-3-Isopropylmalate + NAD+ <=> (2S)-2-Isopropyl-3-oxosuccinate + NADH + H+ (R04426, EC 1.1.1.85). Catalysed by 3-isopropylmalate dehydrogenase: leuB (KQ929_17265). Then: 4-Methyl-2-oxopentanoate + CO2 <=> (2S)-2-Isopropyl-3-oxosuccinate (R01652). Non-enzymatic.

## Reaction sequence 3 (genes listed for only part of it)
1) Pyruvate => (R)-2-Methylmalate. Reaction R07399.
2) (R)-2-Methylmalate => 2-Methylmaleate. (R)-2-Methylmalate <=> 2-Methylmaleate + H2O (R03896, EC 4.2.1.35). Catalysed by 3-isopropylmalate/(R)-2-methylmalate dehydratase large subunit: leuC; 3-isopropylmalate/(R)-2-methylmalate dehydratase small subunit: leuD.
3) 2-Methylmaleate => D-erythro-3-Methylmalate. 2-Methylmaleate + H2O <=> D-erythro-3-Methylmalate (R03898, EC 4.2.1.35). Catalysed by 3-isopropylmalate/(R)-2-methylmalate dehydratase large subunit: leuC; 3-isopropylmalate/(R)-2-methylmalate dehydratase small subunit: leuD.
4) D-erythro-3-Methylmalate => 2-Oxobutanoate. 2-Oxobutanoate + CO2 + NADH + H+ <=> D-erythro-3-Methylmalate + NAD+ (R00994, EC 1.1.1.85). Catalysed by 3-isopropylmalate dehydrogenase: leuB.

## Further reactions
* L-Threonine => 2-Oxobutanoate. L-Threonine <=> 2-Oxobutanoate + Ammonia (R00996, EC 4.3.1.19). Catalysed by threonine dehydratase: ilvA (KQ929_00080).
* 3-Methyl-2-oxobutanoic acid <=> L-Valine. L-Valine + Pyruvate <=> 3-Methyl-2-oxobutanoic acid + L-Alanine (R01215, EC 2.6.1.66). Catalysed by valine--pyruvate aminotransferase: avtA (KQ929_19805); alanine-synthesizing transaminase: alaA (KQ929_06005).

The pathway described above: Valine, leucine and isoleucine biosynthesis - Leclercia pneumoniae
KEGG pathway lpnu00290
Class: Metabolism > Amino acid metabolism

## Modules complete in this genome
* Valine/isoleucine biosynthesis, pyruvate => valine / 2-oxobutanoate => isoleucine (M00019)
* Isoleucine biosynthesis, threonine => 2-oxobutanoate => isoleucine (M00570)
* Leucine biosynthesis, 2-oxoisovalerate => 2-oxoisocaproate (M00432)
